Pathway: DNA replication - Apis mellifera (honey bee)
KEGG pathway ame03030
Organism: Apis mellifera (honey bee) (Eukaryotes > Animals > Insects > Hymenoptera)
Derived from the reference map by orthology, which does not show that the pathway is active here.
Class: Genetic Information Processing > Replication and repair

Genes
* rnh1 (412100): ribonuclease H1 [K03469; EC 3.1.26.4]
* PCNA (727275): proliferating cell nuclear antigen [K04802]
* Dna2 (725518): DNA replication ATP-dependent helicase/nuclease DNA2 [K10742; EC 5.6.2.3, 3.1.-.-]
* Fen1 (412308): flap endonuclease 1 [K04799; EC 3.1.-.-]
* DNAlig1 (408752): DNA ligase 1 isoform X1 [K10747; EC 6.5.1.1, 6.5.1.6, 6.5.1.7]
* DNApol-alpha180 (725611): DNA polymerase alpha catalytic subunit isoform X1 [K02320; EC 2.7.7.7]
* DNApol-alpha73 (724926): DNA polymerase alpha subunit [K02321]
* DNApol-alpha50 (726227): DNA primase small subunit [K02684; EC 2.7.7.102]
* 551739: DNA primase large subunit isoform X2 [K02685]
* 100578483: probable DNA primase large subunit [K02685]
* 113219416: DNA primase large subunit-like [K02685]
* PolD1 (551398): DNA polymerase delta catalytic subunit isoform X2 [K02327; EC 2.7.7.7]
* 727251: DNA polymerase delta small subunit isoform X1 [K02328]
* 725330: DNA polymerase delta small subunit [K02328]
* 100578479: DNA polymerase delta subunit 3 [K03504]
* DNApol-epsilon255 (409673): DNA polymerase epsilon catalytic subunit [K02324; EC 2.7.7.7]
* DNApol-epsilon58 (724891): DNA polymerase epsilon subunit 2 isoform X1 [K02325; EC 2.7.7.7]
* Chrac-14 (726923): DNA polymerase epsilon subunit 3 [K02326; EC 2.7.7.7]
* PolE4 (725835): DNA polymerase epsilon subunit 4 [K03506; EC 2.7.7.7]
* Mcm2 (411640): DNA replication licensing factor Mcm2 [K02540; EC 5.6.2.3]
* Mcm3 (552642): DNA replication licensing factor Mcm3 [K02541; EC 5.6.2.3]
* dpa (552291): DNA replication licensing factor MCM4 [K02212; EC 5.6.2.3]
* 551903: DNA replication licensing factor Mcm5 isoform X2 [K02209; EC 5.6.2.3]
* Mcm6 (413064): DNA replication licensing factor Mcm6 isoform X2 [K02542; EC 5.6.2.3]
* Mcm7 (409979): DNA replication licensing factor Mcm7 [K02210; EC 5.6.2.3]
* 725418: replication protein [K10739]
* 113219256: replication protein [K10739]
* 726757: replication protein [K10740]
* Gnf1 (413807): replication factor [K10754]
